# Bacterial invasion of epithelial cells - Venturia canescens
KEGG pathway vcan05100
Organism: Venturia canescens (Eukaryotes > Animals > Insects > Hymenoptera)
The steps and any description are KEGG's general ones. This genome's genes are matched to them by orthology.
Class: Human Diseases > Infectious disease: bacterial

[Interactions and regulation (reference wiring, genes placed by orthology)]
arm is linked to alpha-Cat (relation type not given).
Src64B activates Fak.
mys/122416501 [ITGB1] activates Ilk.
Ilk phosphorylates Pax.
Pax activates Arp1 group (Arp1, 122409652 [ACTB_G1], 122417452 [ACTB_G1], 122417453 [ACTB_G1], 122417455 [ACTB_G1]).
Pi3K92E activates 122416968 [CDC42].
Arp2 group (Arp2, Arp3, Arpc5, Arpc4, Arpc3A, Arpc1, Arpc2) activates Arp1 group.
Rho1 activates Arp1 group.
Vinc activates Arp1 group.

[Genes]
arm (122407477): armadillo segment polarity protein isoform X1 [K02105]
alpha-Cat (122405709): catenin alpha isoform X1 [K05691]
Pi3K92E (122407554): phosphatidylinositol 4,5-bisphosphate 3-kinase catalytic subunit delta isoform [K00922; EC 2.7.1.153]
Crk (122413838): adapter molecule Crk [K04438]
122416968: cdc42 homolog [K04393]
Mtl (122409245): ras-related C3 botulinum toxin substrate 1 [K04392]
RhoL (122411682): ras-like GTP-binding protein RhoL [K04392]
Rac1 (122419279): ras-related protein Rac1 [K04392]
Arp2 (122413467): actin-related protein 2 isoform X1 [K17260]
Arp3 (122417072): actin-related protein 3 [K18584]
Arpc1 (122419452): actin-related protein 2/3 complex subunit 1A-B [K05757]
Arpc2 (122412856): probable actin-related protein 2/3 complex subunit 2 [K05758]
Arpc3A (122407026): actin-related protein 2/3 complex subunit 3-like [K05756]
Arpc4 (122416154): actin-related protein 2/3 complex subunit 4 [K05755]
Arpc5 (122411025): actin-related protein 2/3 complex subunit 5-A [K05754]
122409652: actin, clone 403-like [K05692]
122417452: actin, muscle [K05692]
122417453: actin-5, muscle-specific [K05692]
122417455: actin-5, muscle-specific [K05692]
Arp1 (122419057): actin-5C [K05692]
Septin1 (122409213): septin-1 [K16942]
Septin2 (122406689): septin-2 [K16939]
Cbl (122414335): E3 ubiquitin-protein ligase CBL-B isoform X1 [K04707; EC 2.3.2.27]
Shc (122415460): SHC-transforming protein 1 [K06279]
shi (122411161): dynamin isoform X1 [K01528; EC 3.6.5.5]
Chc (122405719): clathrin heavy chain [K04646]
Src64B (122418491): tyrosine-protein kinase Src64B isoform X1 [K05704; EC 2.7.10.2]
Fak (122410583): uncharacterized protein LOC122410583 isoform X1 [K05725; EC 2.7.10.2]
Pax (122414628): paxillin isoform X1 [K05760]
mys (122410946): integrin beta-PS [K05719]
122416501: integrin beta-PS-like [K05719]
Ilk (122417516): integrin-linked protein kinase [K06272; EC 2.7.11.1]
PolZ2 (122414255): mitotic spindle assembly checkpoint protein MAD2B-like isoform X1 [K13728]
Ced-12 (122407220): engulfment and cell motility protein 1 [K12366]
Rho1 (122412974): ras-like GTP-binding protein Rho1 isoform X1 [K04513]
Vinc (122405612): vinculin isoform X1 [K05700]
